7,8-dihydroneopterin triphosphate biosynthesis in Pantoea latae

Class: Cofactor biosynthesis. Proteins placed by automatic annotation (unreviewed entries).

Sub-pathway: 7,8-dihydroneopterin triphosphate from GTP
Step 1 of 1: GTP cyclohydrolase I (EC 3.5.4.16). Genes: folE (B2J69_14960, A0A1V9DFC9)
  GTP + H2O = 7,8-dihydroneopterin 3'-triphosphate + formate + H(+) [RHEA:17473]
